Xylan degradation in Sporisorium reilianum SRZ2

Class: Glycan degradation. Proteins placed by automatic annotation (unreviewed entries).

Other members. Genes: sr16869 (E6ZWK5)
